Organism: Campylobacter hominis ATCC BAA-381. Proteins placed by automatic annotation (unreviewed entries).

Sub-pathway: L-tryptophan from chorismate
Step 3 of 5: phosphoribosylanthranilate isomerase (EC 5.3.1.24). Genes: trpF (CHAB381_1273, A7I2T3)
  N-(5-phospho-beta-D-ribosyl)anthranilate = 1-(2-carboxyphenylamino)-1-deoxy-D-ribulose 5-phosphate [RHEA:21540]
Step 5 of 5: tryptophan synthase (EC 4.2.1.20). Genes: trpB (CHAB381_1274, A7I2T4), trpA (CHAB381_1275, A7I2T5)
  (1S,2R)-1-C-(indol-3-yl)glycerol 3-phosphate + L-serine = D-glyceraldehyde 3-phosphate + L-tryptophan + H2O [RHEA:10532]

Pathway: L-tryptophan biosynthesis (amino-acid biosynthesis) in Campylobacter hominis ATCC BAA-381.
